A KEGG organism pathway
Organism: Paenibacillus sp. JDR-2 (Prokaryotes > Bacteria > Bacilli > Paenibacillus)
The steps and any description are KEGG's general ones. This genome's genes are matched to them by orthology.

[Reactions]
* 3-Oxopropanoate => Acetyl-CoA. 3-Oxopropanoate + CoA + NAD+ <=> Acetyl-CoA + CO2 + NADH + H+ (R00705, EC 1.2.1.18, 1.2.1.27). Catalysed by malonate-semialdehyde dehydrogenase (acetylating) / methylmalonate-semialdehyde dehydrogenase: Pjdr2_1951.
* 3-Oxopropanoate => Acetyl-CoA. 3-Oxopropanoate + CoA + NADP+ <=> Acetyl-CoA + CO2 + NADPH + H+ (R00706, EC 1.2.1.18). Catalysed by malonate-semialdehyde dehydrogenase (acetylating) / methylmalonate-semialdehyde dehydrogenase: Pjdr2_1951.
* Oxaloacetate + Propanoyl-CoA <=> 2-Methylcitrate. 2-Methylcitrate + CoA <=> Propanoyl-CoA + Oxaloacetate + H2O (R00931, EC 2.3.3.5). Catalysed by 2-methylcitrate synthase: Pjdr2_2770.
* 2-Methylcitrate => (Z)-But-2-ene-1,2,3-tricarboxylate. 2-Methylcitrate <=> (Z)-But-2-ene-1,2,3-tricarboxylate + H2O (R04424, EC 4.2.1.79). Catalysed by 2-methylcitrate dehydratase: Pjdr2_2771.
* (2S,3R)-3-Hydroxybutane-1,2,3-tricarboxylate <=> Succinate. (2S,3R)-3-Hydroxybutane-1,2,3-tricarboxylate <=> Pyruvate + Succinate (R00409, EC 4.1.3.30). Catalysed by methylisocitrate lyase: Pjdr2_2769.
* Propanoyl-CoA <=> Propionyladenylate. Propionyladenylate + CoA <=> AMP + Propanoyl-CoA (R00926, EC 6.2.1.1). Catalysed by acetyl-CoA synthetase: Pjdr2_4673, Pjdr2_3796.
* Propionyladenylate <=> Propanoate. ATP + Propanoate <=> Diphosphate + Propionyladenylate (R01354, EC 6.2.1.1). Catalysed by acetyl-CoA synthetase: Pjdr2_4673, Pjdr2_3796.
* Propanoyl phosphate <=> Propanoyl-CoA. Propanoyl-CoA + Orthophosphate <=> Propanoyl phosphate + CoA (R00921, EC 2.3.1.8). Catalysed by putative phosphotransacetylase: Pjdr2_3371.
* 2-Oxobutanoate <=> Propanoyl-CoA. 2-Oxobutanoate + CoA <=> Propanoyl-CoA + Formate (R06987, EC 2.3.1.54). Catalysed by formate C-acetyltransferase: Pjdr2_5252.
* Thiamin diphosphate + 2-Oxobutanoate => 2-(alpha-Hydroxypropyl)thiamine diphosphate. 2-Oxobutanoate + Thiamin diphosphate <=> 2-(alpha-Hydroxypropyl)thiamine diphosphate + CO2 (R10996, EC 1.2.4.4). Catalysed by 2-oxoisovalerate dehydrogenase E1 component subunit alpha: Pjdr2_2321; 2-oxoisovalerate dehydrogenase E1 component subunit beta: Pjdr2_2322.
* 2-(alpha-Hydroxypropyl)thiamine diphosphate + Enzyme N6-(lipoyl)lysine <=> Enzyme N6-(S-propyldihydrolipoyl)lysine + Thiamin diphosphate (R10997, EC 1.2.4.4). Catalysed by 2-oxoisovalerate dehydrogenase E1 component subunit alpha: Pjdr2_2321; 2-oxoisovalerate dehydrogenase E1 component subunit beta: Pjdr2_2322.
* Enzyme N6-(dihydrolipoyl)lysine => Enzyme N6-(lipoyl)lysine. Enzyme N6-(dihydrolipoyl)lysine + NAD+ <=> Enzyme N6-(lipoyl)lysine + NADH + H+ (R07618, EC 1.8.1.4). Catalysed by dihydrolipoyl dehydrogenase: Pjdr2_2320, Pjdr2_2653, Pjdr2_1144.
* Propanoate <=> Propanoyl phosphate. ATP + Propanoate <=> ADP + Propanoyl phosphate (R01353, EC 2.7.2.1). Catalysed by acetate kinase: Pjdr2_2456.
* Propenoyl-CoA => Propanoyl-CoA. Propanoyl-CoA + NADP+ <=> Propenoyl-CoA + NADPH + H+ (R00919, EC 1.3.1.-). Catalysed by acrylyl-CoA reductase (NADPH): Pjdr2_5197.
* Acetyl-CoA => Malonyl-CoA. ATP + Acetyl-CoA + HCO3- <=> ADP + Orthophosphate + Malonyl-CoA (R00742, EC 6.4.1.2). Catalysed by acetyl-CoA carboxylase, biotin carboxylase subunit: Pjdr2_2303; acetyl-CoA carboxylase carboxyl transferase subunit alpha: Pjdr2_4478; acetyl-CoA carboxylase carboxyl transferase subunit beta: Pjdr2_4479; acetyl-CoA carboxylase biotin carboxyl carrier protein: Pjdr2_2302.
* (S)-Methylmalonate semialdehyde => Propanoyl-CoA. (S)-Methylmalonate semialdehyde + CoA + NAD+ <=> Propanoyl-CoA + CO2 + NADH + H+ (R00935, EC 1.2.1.27). Catalysed by malonate-semialdehyde dehydrogenase (acetylating) / methylmalonate-semialdehyde dehydrogenase: Pjdr2_1951.
* Succinate <=> Succinyl-CoA. ATP + Succinate + CoA <=> ADP + Orthophosphate + Succinyl-CoA (R00405, EC 6.2.1.5). Catalysed by succinyl-CoA synthetase alpha subunit: Pjdr2_3467; succinyl-CoA synthetase beta subunit: Pjdr2_3468.
* 2-Hydroxybutanoic acid <=> 2-Oxobutanoate. 2-Hydroxybutanoic acid + NAD+ <=> 2-Oxobutanoate + NADH + H+ (R01000, EC 1.1.1.27). Catalysed by L-lactate dehydrogenase: Pjdr2_5353.
* Glycerone phosphate => Methylglyoxal. Glycerone phosphate <=> Methylglyoxal + Orthophosphate (R01016, EC 4.2.3.3). Catalysed by methylglyoxal synthase: Pjdr2_2440.
* Hydroxyacetone => Propane-1,2-diol. Propane-1,2-diol + NAD+ <=> Hydroxyacetone + NADH + H+ (R10717, EC 1.1.1.6). Catalysed by glycerol dehydrogenase: Pjdr2_5051.
* (S)-Lactaldehyde <=> Methylglyoxal. (S)-Lactaldehyde + NADP+ <=> Methylglyoxal + NADPH + H+ (R02260, EC 1.1.1.283). Catalysed by methylglyoxal/glyoxal reductase: Pjdr2_0321.
* (S)-Lactaldehyde <=> Methylglyoxal. (S)-Lactaldehyde + NAD+ <=> Methylglyoxal + NADH + H+ (R10715, EC 1.1.1.6). Catalysed by glycerol dehydrogenase: Pjdr2_5051.

[Compounds on the reference map, across all species]
Acetyl-CoA; Succinate; Thiamin diphosphate; Malonyl-CoA; Succinyl-CoA; beta-Alanine; Propanoyl-CoA; 2-Oxobutanoate; Glycerone phosphate; Propanoate; (S)-Lactate; 3-Oxopropanoate; (S)-Lactaldehyde; Propanal; Acrylic acid; Methylglyoxal; Propane-1,2-diol; (S)-Methylmalonyl-CoA; Propynoate; Lactoyl-CoA; Propenoyl-CoA; 3-Hydroxypropanoate; (R)-Methylmalonyl-CoA; Methylmalonate; 2-Methylcitrate; beta-Alanyl-CoA; Propanoyl phosphate; (Z)-But-2-ene-1,2,3-tricarboxylate; (2S,3R)-3-Hydroxybutane-1,2,3-tricarboxylate; Hydroxyacetone; 3-Hydroxypropionyl-CoA; Propane-1-ol; Propionyladenylate; 2-Hydroxybutanoic acid; 3-Oxopropionyl-CoA; (S)-Methylmalonate semialdehyde; Enzyme N6-(lipoyl)lysine; Enzyme N6-(dihydrolipoyl)lysine; 2-(alpha-Hydroxypropyl)thiamine diphosphate; Enzyme N6-(S-propyldihydrolipoyl)lysine; 2-Methyl-trans-aconitate

The pathway described above: Propanoate metabolism - Paenibacillus sp. JDR-2
KEGG pathway pjd00640
Class: Metabolism > Carbohydrate metabolism

[Modules complete in this genome]
* Methylcitrate cycle (M00982)

[Related pathways]
* Glycolysis / Gluconeogenesis; Citrate cycle (TCA cycle); Glycine, serine and threonine metabolism; Cysteine and methionine metabolism; Valine, leucine and isoleucine degradation; beta-Alanine metabolism; Pyruvate metabolism; C5-Branched dibasic acid metabolism; Pantothenate and CoA biosynthesis
